Multi-process regulation > UPR (Unfolded Protein Response) signalling > IRE1-bZIP60 pathway > bifunctional protein kinase and ribonuclease (IRE1)
Oryza sativa Japonica Group, MapMan bin assignment (MapMan store resource 541)

Identifier: 27.11.1.1
Parent bin: Multi-process regulation > UPR (Unfolded Protein Response) signalling > IRE1-bZIP60 pathway

Genes assigned to this bin (1):
- LOC4343198 (serine/threonine-protein kinase/endoribonuclease IRE1-like)
